A KEGG organism pathway
Organism: Desulfobulbus propionicus (Prokaryotes > Bacteria > Thermodesulfobacteriota > Desulfobulbus)
Projected from a reference pathway through KEGG orthologs, so not all of it need apply to this organism.

Reactions
- Dhurrin => (S)-4-Hydroxymandelonitrile. Dhurrin + H2O <=> (S)-4-Hydroxymandelonitrile + beta-D-Glucose (R10035, EC 3.2.1.21). Catalysed by beta-glucosidase: Despr_2682.
- Glycine <=> L-Serine. 5,10-Methylenetetrahydrofolate + Glycine + H2O <=> Tetrahydrofolate + L-Serine (R00945, EC 2.1.2.1). Catalysed by glycine hydroxymethyltransferase: Despr_0877.
- Prunasin => Mandelonitrile. Prunasin + H2O <=> Mandelonitrile + D-Glucose (R02558, EC 3.2.1.21). Catalysed by beta-glucosidase: Despr_2682.
- Amygdalin => Prunasin. Prunasin + D-Glucose <=> Amygdalin + H2O (R02985, EC 3.2.1.21). Catalysed by beta-glucosidase: Despr_2682.
- Lotaustralin => (2R)-2-Hydroxy-2-methylbutanenitrile. Lotaustralin + H2O <=> (2R)-2-Hydroxy-2-methylbutanenitrile + beta-D-Glucose (R10039, EC 3.2.1.21). Catalysed by beta-glucosidase: Despr_2682.
- Linamarin => Acetone cyanohydrin. Linamarin + H2O <=> Acetone cyanohydrin + beta-D-Glucose (R10040, EC 3.2.1.21). Catalysed by beta-glucosidase: Despr_2682.

This pathway is Cyanoamino acid metabolism - Desulfobulbus propionicus.
KEGG pathway dpr00460
Class: Metabolism > Metabolism of other amino acids
